Organism: Chryseobacterium manosquense. Proteins placed by automatic annotation (unreviewed entries).

Sub-pathway: dUMP from dCTP (dUTP route)
Step 2 of 2: dUTP diphosphatase (EC 3.6.1.23). Genes: dut (H0S70_12440, A0A7H1DVX3)
  dUTP + H2O = dUMP + diphosphate + H(+) [RHEA:10248]

Pathway: dUMP biosynthesis (pyrimidine metabolism) in Chryseobacterium manosquense.
